LPS core biosynthesis in Tichowtungia aerotolerans

Class: Bacterial outer membrane biogenesis. Proteins placed by automatic annotation (unreviewed entries).

Member: lipid IVA 3-deoxy-D-manno-octulosonic acid transferase (EC 2.4.99.12). Genes: GT409_04880 (A0A6P1M1W2)
  lipid IVA (E. coli) + CMP-3-deoxy-beta-D-manno-octulosonate = alpha-Kdo-(2->6)-lipid IVA (E. coli) + CMP + H(+) [RHEA:28066]
